L-isoleucine biosynthesis in Senegalimassilia anaerobia

Class: Amino-acid biosynthesis. Proteins placed by automatic annotation (unreviewed entries).

Sub-pathway: L-isoleucine from 2-oxobutanoate
Step 1 of 4: acetolactate synthase (EC 2.2.1.6). Genes: C1880_03745 (A0A369L8N1), ilvB (C1880_03750, A0A369LA22)
  2 pyruvate + H(+) = (2S)-2-acetolactate + CO2 [RHEA:25249]
Step 2 of 4: ketol-acid reductoisomerase (NADP(+)) (EC 1.1.1.86); ketol-acid reductoisomerase [NAD(P)(+)] (EC 1.1.1.383). Genes: ilvC (C1880_03740, A0A369LAA8)
  (2R)-2,3-dihydroxy-3-methylbutanoate + NADP(+) = (2S)-2-acetolactate + NADPH + H(+) [RHEA:22068]
  (2R,3R)-2,3-dihydroxy-3-methylpentanoate + NADP(+) = (S)-2-ethyl-2-hydroxy-3-oxobutanoate + NADPH + H(+) [RHEA:13493]
Step 3 of 4: dihydroxy-acid dehydratase (EC 4.2.1.9). Genes: ilvD (C1880_03755, A0A369LCZ9)
  (2R,3R)-2,3-dihydroxy-3-methylpentanoate = (S)-3-methyl-2-oxopentanoate + H2O [RHEA:27694]
  (2R)-2,3-dihydroxy-3-methylbutanoate = 3-methyl-2-oxobutanoate + H2O [RHEA:24809]
Step 4 of 4: branched-chain-amino-acid transaminase (EC 2.6.1.42). Genes: C1880_09465 (A0A369L293)
  L-isoleucine + 2-oxoglutarate = (S)-3-methyl-2-oxopentanoate + L-glutamate [RHEA:24801]
  L-leucine + 2-oxoglutarate = 4-methyl-2-oxopentanoate + L-glutamate [RHEA:18321]
  L-valine + 2-oxoglutarate = 3-methyl-2-oxobutanoate + L-glutamate [RHEA:24813]
